# Vesicle trafficking > post-Golgi trafficking > vesicle tethering > RAB5-RAB7-dependent pathway > RAB5 nucleotide exchange factor (VPS9)

Organism: Aegilops tauschii
Source: MapMan bin assignment (PLAZA 5.0)

Genes assigned to this bin (2):
- AET4Gv20549700
- AET5Gv21174700

Identifier: 22.3.4.5.2
Parent bin: Vesicle trafficking > post-Golgi trafficking > vesicle tethering > RAB5-RAB7-dependent pathway
